One subsystem of 16bestgem Ectocarpus fasciculatus MALE, a genome-scale metabolic model of Ectocarpus fasciculatus: 5 reactions and 15 genes.

- L-tryptophan + H+ => tryptamine + CO2 in the cytosol. L-Tryptophan decarboxy-lyase, encoded by (E_fasciculatus_M_contig4_12423_1) or (E_fasciculatus_M_contig26_8626_1 and E_fasciculatus_M_contig26_8627_1) or (E_fasciculatus_M_contig41_12728_1) or (E_fasciculatus_M_contig26_8627_1) or (E_fasciculatus_M_contig26_8626_1) or (E_fasciculatus_M_contig104_965_1).
- (indol-3-yl)acetonitrile + 2 H2O => (indol-3-yl)acetate + ammonium in the cytosol. 3-Indoleacetonitrile aminohydrolase, encoded by (E_fasciculatus_M_contig138_3145_1) or (E_fasciculatus_M_contig265_8868_1).
- (indol-3-yl)acetamide + H2O => ammonium + (indol-3-yl)acetate in the cytosol. Indole-3-acetamide amidohydrolase, encoded by (E_fasciculatus_M_contig8_17732_1) or (E_fasciculatus_M_contig1_34_1) or (E_fasciculatus_M_contig41_12671_1).
- L-tryptophan + 2-oxoglutarate <=> (indol-3-yl)pyruvate + L-glutamate in the cytosol. L-Tryptophan:2-oxoglutarate aminotransferase, encoded by (E_fasciculatus_M_contig90_18581_1) or (E_fasciculatus_M_contig34_11072_1) or (E_fasciculatus_M_contig7_16598_1) or (E_fasciculatus_M_contig100_745_1).
- dioxygen + H+ + (indol-3-yl)pyruvate + NADPH => (indol-3-yl)acetate + CO2 + NADP+ + H2O in the cytosol. indole-3-pyruvate monooxygenase, encoded by E_fasciculatus_M_contig130_2800_1.

Genes: E_fasciculatus_M_contig4_12423_1, E_fasciculatus_M_contig26_8626_1, E_fasciculatus_M_contig26_8627_1, E_fasciculatus_M_contig41_12728_1, E_fasciculatus_M_contig104_965_1, E_fasciculatus_M_contig138_3145_1, E_fasciculatus_M_contig265_8868_1, E_fasciculatus_M_contig130_2800_1, E_fasciculatus_M_contig8_17732_1, E_fasciculatus_M_contig1_34_1, E_fasciculatus_M_contig41_12671_1, E_fasciculatus_M_contig90_18581_1, E_fasciculatus_M_contig34_11072_1, E_fasciculatus_M_contig7_16598_1, E_fasciculatus_M_contig100_745_1

Subsystem: indole-3-acetate biosynthesis II